A KEGG organism pathway
Organism: Pteropus alecto (black flying fox) (Eukaryotes > Animals > Mammals > Chiroptera)
Genes are placed on KEGG's reference pathway by orthology. The organism may not use every step.

[Genes]
- POLE (102892506): DNA polymerase epsilon catalytic subunit A isoform X1 [K02324; EC 2.7.7.7]
- POLE2 (102883769): DNA polymerase epsilon subunit 2 [K02325; EC 2.7.7.7]
- POLE3 (102880775): DNA polymerase epsilon subunit 3 [K02326; EC 2.7.7.7]
- POLD1 (102896397): DNA polymerase delta catalytic subunit [K02327; EC 2.7.7.7]
- POLD2 (102884073): DNA polymerase delta subunit 2 [K02328]
- POLB (102893018): DNA polymerase beta [K02330; EC 2.7.7.7, 4.2.99.-]
- POLG (102881607): DNA polymerase subunit gamma-1 [K02332; EC 2.7.7.7]
- POLG2 (102896016): DNA polymerase gamma 2 [K02333]
- POLD3 (102895310): DNA polymerase delta subunit 3 [K03504]
- POLD4 (102893003): DNA polymerase delta subunit 4 [K03505]
- POLE4 (102896323): DNA polymerase epsilon subunit 4 isoform X1 [K03506; EC 2.7.7.7]
- POLL (102894809): DNA polymerase lambda isoform X1 [K03512; EC 2.7.7.7, 4.2.99.-]
- MUTYH (102888194): adenine DNA glycosylase isoform X2 [K03575; EC 3.2.2.31]
- UNG (102887705): uracil-DNA glycosylase [K03648; EC 3.2.2.27]
- MPG (102881650): DNA-3-methyladenine glycosylase isoform X2 [K03652; EC 3.2.2.21]
- OGG1 (102884174): N-glycosylase/DNA lyase isoform X2 [K03660; EC 3.2.2.-, 4.2.99.18]
- FEN1 (102894568): flap endonuclease 1 [K04799; EC 3.1.-.-]
- PCNA (102890018): proliferating cell nuclear antigen [K04802]
- PARG (102896292): poly(ADP-ribose) glycohydrolase isoform X1 [K07759; EC 3.2.1.143]
- PNKP (102898132): bifunctional polynucleotide phosphatase/kinase [K08073; EC 3.1.3.32, 2.7.1.78]
- NEIL1 (102887454): endonuclease 8-like 1 isoform X1 [K10567; EC 3.2.2.-, 4.2.99.18]
- NEIL2 (102882777): endonuclease 8-like 2 [K10568; EC 3.2.2.-, 4.2.99.18]
- NEIL3 (102894583): endonuclease 8-like 3 isoform X1 [K10569; EC 3.2.2.-, 4.2.99.18]
- LIG1 (102888944): LOW QUALITY PROTEIN: DNA ligase 1 [K10747; EC 6.5.1.1, 6.5.1.6, 6.5.1.7]
- RFC1 (102892618): replication factor C subunit 1 isoform X3 [K10754]
- RFC4 (102886215): replication factor C subunit 4 isoform X2 [K10755]
- RFC2 (102888919): replication factor C subunit 2 isoform X1 [K10755]
- RFC5 (102885071): replication factor C subunit 5 [K10756]
- RFC3 (102891620): replication factor C subunit 3 isoform X1 [K10756]
- APEX1 (102897846): DNA-(apurinic or apyrimidinic site) lyase isoform X1 [K10771; EC 3.1.11.2]
- NTHL1 (102880592): endonuclease III-like protein 1 isoform X2 [K10773; EC 3.2.2.-, 4.2.99.18]
- LIG3 (102896329): DNA ligase 3 [K10776; EC 6.5.1.1]
- PARP3 (102884230): poly [ADP-ribose] polymerase 3 [K10798; EC 2.4.2.-]
- PARP4 (102895597): poly [ADP-ribose] polymerase 4 [K10798; EC 2.4.2.-]
- PARP2 (102896370): poly [ADP-ribose] polymerase 2 [K10798, K28005; EC 2.4.2.-, 2.4.2.30]
- SMUG1 (102889610): single-strand selective monofunctional uracil DNA glycosylase isoform X1 [K10800; EC 3.2.2.-]
- MBD4 (102894925): methyl-CpG-binding domain protein 4 isoform X2 [K10801; EC 3.2.2.-]
- HMGB1 (102882684): high mobility group protein B1 [K10802]
- XRCC1 (102885428): DNA repair protein XRCC1 [K10803]
- TDP1 (102885143): tyrosyl-DNA phosphodiesterase 1 isoform X2 [K10862; EC 3.1.4.-]
- APTX (102880269): aprataxin isoform X1 [K10863; EC 3.6.1.70, 3.6.1.71, 3.6.1.72]
- ADPRS (102879041): poly(ADP-ribose) glycohydrolase ARH3 [K11687; EC 3.2.1.143]
- TDG (102888665): G/T mismatch-specific thymine DNA glycosylase isoform X2 [K20813; EC 3.2.2.29]
- PARP1 (102882722): poly [ADP-ribose] polymerase 1 [K24070; EC 2.4.2.30]

The pathway described above: Base excision repair - Pteropus alecto (black flying fox)
KEGG pathway pale03410
Class: Genetic Information Processing > Replication and repair
